Organism: Novosphingobium piscinae. Proteins placed by automatic annotation (unreviewed entries).

Member: glycine hydroxymethyltransferase (EC 2.1.2.1); D-alanine 2-hydroxymethyltransferase (EC 2.1.2.7). Genes: glyA (H7F53_09535, A0A7X1FYU3)
  (6R)-5,10-methylene-5,6,7,8-tetrahydrofolate + glycine + H2O = (6S)-5,6,7,8-tetrahydrofolate + L-serine [RHEA:15481]
  (6R)-5,10-methylene-5,6,7,8-tetrahydrofolate + D-alanine + H2O = 2-methylserine + (6S)-5,6,7,8-tetrahydrofolate [RHEA:10064]
Member: methylenetetrahydrofolate reductase (NADH) (EC 1.5.1.54); methylenetetrahydrofolate reductase [NAD(P)H] (EC 1.5.1.20). Genes: H7F53_01840 (A0A7X1FVT4), metF (H7F53_13985, A0A7X1G0E2)
  (6S)-5-methyl-5,6,7,8-tetrahydrofolate + NAD(+) = (6R)-5,10-methylene-5,6,7,8-tetrahydrofolate + NADH + H(+) [RHEA:19821]
Member: methylenetetrahydrofolate dehydrogenase (NADP(+)) (EC 1.5.1.5); methenyltetrahydrofolate cyclohydrolase (EC 3.5.4.9). Genes: folD (H7F53_08525, A0A7X1FY60)
  (6R)-5,10-methylene-5,6,7,8-tetrahydrofolate + NADP(+) = (6R)-5,10-methenyltetrahydrofolate + NADPH [RHEA:22812]
  (6R)-5,10-methenyltetrahydrofolate + H2O = (6R)-10-formyltetrahydrofolate + H(+) [RHEA:23700]
Member: methenyltetrahydrofolate cyclohydrolase (EC 3.5.4.9); methylenetetrahydrofolate dehydrogenase (NADP(+)) (EC 1.5.1.5). Genes: folD (H7F53_01845, A0A7X1KNN5)
  (6R)-5,10-methenyltetrahydrofolate + H2O = (6R)-10-formyltetrahydrofolate + H(+) [RHEA:23700]
  (6R)-5,10-methylene-5,6,7,8-tetrahydrofolate + NADP(+) = (6R)-5,10-methenyltetrahydrofolate + NADPH [RHEA:22812]

Pathway: tetrahydrofolate interconversion (one-carbon metabolism) in Novosphingobium piscinae.
